Cell cycle organisation > organellar DNA replication > DNA gyrase complex > subunit B
Malus domestica, MapMan bin assignment (PLAZA 5.0)

Identifier: 13.5.3.2
Parent bin: Cell cycle organisation > organellar DNA replication > DNA gyrase complex

Genes assigned to this bin (2):
- MD12G1095800
- MD14G1090600
